# Aminobenzoate degradation - Paenibacillus graminis
KEGG pathway pgm00627
Organism: Paenibacillus graminis (Prokaryotes > Bacteria > Bacilli > Paenibacillus)
Derived from the reference map by orthology, which does not show that the pathway is active here.
Class: Metabolism > Xenobiotics biodegradation and metabolism

## Reactions
* Phenol => 4-Hydroxybenzoate. 4-Hydroxybenzoate <=> Phenol + CO2 (R01238, EC 4.1.1.61). Catalysed by 4-hydroxybenzoate decarboxylase subunit C: PGRAT_27045.
* Benzamide => Benzoate. Benzamide + H2O <=> Benzoate + Ammonia (R05590, EC 3.5.1.4). Catalysed by amidase: PGRAT_05085, PGRAT_07660, PGRAT_07945, PGRAT_09245, PGRAT_15555.
